Gluconeogenesis in Apibacter mensalis

Class: Carbohydrate biosynthesis. Proteins placed by automatic annotation (unreviewed entries).

Member: glucose-6-phosphate isomerase (EC 5.3.1.9). Genes: pgi (Ga0061079_102228, A0A0X3ANE8)
  alpha-D-glucose 6-phosphate = beta-D-fructose 6-phosphate [RHEA:11816]
Member: triose-phosphate isomerase (EC 5.3.1.1). Genes: tpiA (Ga0061079_11034, A0A0X3AQQ5)
  D-glyceraldehyde 3-phosphate = dihydroxyacetone phosphate [RHEA:18585]
Member: phosphoenolpyruvate carboxykinase (ATP) (EC 4.1.1.49). Genes: pckA (Ga0061079_102190, A0A0X8XZI5)
  oxaloacetate + ATP = phosphoenolpyruvate + ADP + CO2 [RHEA:18617]
